Formation of TC-NER Pre-Incision Complex

Organism: Sus scrofa
Source: Reactome R-SSC-6781823

Inferred computationally, by protein orthology, from the curated human pathway; names of forms and residue numbers follow that pathway's proteins.

PMID: 8876179, 32152397, 22466610, 22902626, 17290000, 25154395, 16751180, 12660172, 22466611, 10944529, 8078911, 12208738, 25435140

Part of: Transcription-Coupled Nucleotide Excision Repair (TC-NER)

Steps in order:

1. ERCC8 (CSA) binds stalled RNA Pol II
Equation: ERCC8:DDB1:CUL4:RBX1:COP9 Signalosome + Hyperphosphorylated RNA Pol II:Damaged DNA template:nascent mRNA hybrid:TFIIH:ERCC6 → Hyperphosphorylated RNA Pol II:Damaged DNA template:nascent mRNA hybrid:TFIIH:ERCC6:ERCC8:DDB1:CUL4:RBX1 + COP9 signalosome
Takes place in: nucleoplasm
Where:
  ERCC8:DDB1:CUL4:RBX1:COP9 Signalosome = complex of ERCC8:DDB1:CUL4:RBX1, COP9 signalosome
  ERCC8:DDB1:CUL4:RBX1 = complex of RBX1, DDB1, ERCC8, CUL4
  CUL4 = any of CUL4A, CUL4B
  COP9 signalosome = complex of GPS1, COPS5, COPS7B, Homologues of COPS6, COPS4, COPS2, COPS8, COPS3
  Homologues of COPS6 = any of COPS6
  Hyperphosphorylated RNA Pol II:Damaged DNA template:nascent mRNA hybrid:TFIIH:ERCC6 = complex of Hyperphosphorylated RNA Pol II:Damaged DNA template:nascent mRNA hybrid:TFIIH, Ghost homologue of ERCC6
  Hyperphosphorylated RNA Pol II:Damaged DNA template:nascent mRNA hybrid:TFIIH = complex of RNA Polymerase II holoenzyme complex (hyperphosphorylated), TFIIH, damaged DNA substrate:nascent mRNA hybrid
  RNA Polymerase II holoenzyme complex (hyperphosphorylated) = complex of POLR2J, POLR2D, POLR2C, POLR2K, POLR2F, POLR2E, POLR2H, POLR2L, POLR2B, POLR2G, POLR2I, p-S2,S5(CTD)-POLR2A
  p-S2,S5(CTD)-POLR2A: with O-phospho-L-serine at 1843, O-phospho-L-serine at 1847, O-phospho-L-serine at 1850, O-phospho-L-serine at 1857, O-phospho-L-serine at 1861, O-phospho-L-serine at 1864, O-phospho-L-serine at 1868, O-phospho-L-serine at 1871, O-phospho-L-serine at 1875, O-phospho-L-serine at 1878, O-phospho-L-serine at 1882, O-phospho-L-serine at 1889, O-phospho-L-serine at 1892, O-phospho-L-serine at 1896, O-phospho-L-serine at 1899, O-phospho-L-serine at 1906, O-phospho-L-serine at 1910, O-phospho-L-serine at 1913, O-phospho-L-serine at 1917, O-phospho-L-serine at 1920, O-phospho-L-serine at 1924, O-phospho-L-serine at 1927, O-phospho-L-serine at 1931, O-phospho-L-serine at 1934
  TFIIH = complex of CAK, GTF2H2 (GTF2H2C), GTF2H3, GTF2H4, GTF2H5, ERCC2, ERCC3, GTF2H1
  CAK = complex of MNAT1, CCNH, CDK7
  Hyperphosphorylated RNA Pol II:Damaged DNA template:nascent mRNA hybrid:TFIIH:ERCC6:ERCC8:DDB1:CUL4:RBX1 = complex of ERCC8:DDB1:CUL4:RBX1, Hyperphosphorylated RNA Pol II:Damaged DNA template:nascent mRNA hybrid:TFIIH:ERCC6
PMID: 11782547, 12732143, 22118460, 32355176
Leads to: step 2

2. ERCC8:DDB1:CUL4:RBX1 ubiquitinates ERCC6 and RNA Pol II
Equation: Hyperphosphorylated RNA Pol II:Damaged DNA template:nascent mRNA hybrid:TFIIH:ERCC6:ERCC8:DDB1:CUL4:RBX1 + 2 Ubiquitin → Ubiquitinated,hyperphosphorylated RNA Pol II:Damaged DNA template:nascent mRNA hybrid:TFIIH:Ub:ERCC6:ERCC8:DDB1:CUL4:RBX1
Takes place in: nucleoplasm
Catalysed by: Hyperphosphorylated RNA Pol II:Damaged DNA template:nascent mRNA hybrid:TFIIH:ERCC6:ERCC8:DDB1:CUL4:RBX1, ubiquitin protein ligase activity (active unit: ERCC8:DDB1:CUL4:RBX1) (EC 2.3.2.-)
Where:
  Ubiquitin = any of RPS27A(1-76), UBA52(1-76), UBC(1-76)
  Ubiquitinated,hyperphosphorylated RNA Pol II:Damaged DNA template:nascent mRNA hybrid:TFIIH:Ub:ERCC6:ERCC8:DDB1:CUL4:RBX1 = complex of Ubiquitinated,hyperphosphorylated RNA Pol II:Damaged DNA template:nascent mRNA hybrid:TFIIH:Ub:ERCC6, ERCC8:DDB1:CUL4:RBX1
  Ubiquitinated,hyperphosphorylated RNA Pol II:Damaged DNA template:nascent mRNA hybrid:TFIIH:Ub:ERCC6 = complex of Ub:ERCC6, Ubiquitinated,hyperphosphorylated RNA Pol II:Damaged DNA template:nascent mRNA hybrid:TFIIH
  Ub:ERCC6 = complex of Ghost homologue of Ub-ERCC6, Ubiquitin
  Ubiquitinated,hyperphosphorylated RNA Pol II:Damaged DNA template:nascent mRNA hybrid:TFIIH = complex of Ubiquitinated RNA Polymerase II holoenzyme complex (hyperphosphorylated), TFIIH, damaged DNA substrate:nascent mRNA hybrid
  Ubiquitinated RNA Polymerase II holoenzyme complex (hyperphosphorylated) = complex of POLR2D, POLR2C, POLR2F, POLR2E, POLR2B, POLR2G, Ubiquitin, POLR2J, POLR2K, POLR2H, POLR2L, POLR2I, phospho-Ub,p-S2,S5(CTD)-POLR2A
  phospho-Ub,p-S2,S5(CTD)-POLR2A: with O-phospho-L-serine at 1843, O-phospho-L-serine at 1847, ubiquitinylated lysine, O-phospho-L-serine at 1850, O-phospho-L-serine at 1857, O-phospho-L-serine at 1861, O-phospho-L-serine at 1864, O-phospho-L-serine at 1868, O-phospho-L-serine at 1871, O-phospho-L-serine at 1875, O-phospho-L-serine at 1878, O-phospho-L-serine at 1882, O-phospho-L-serine at 1889, O-phospho-L-serine at 1892, O-phospho-L-serine at 1896, O-phospho-L-serine at 1899, O-phospho-L-serine at 1906, O-phospho-L-serine at 1910, O-phospho-L-serine at 1913, O-phospho-L-serine at 1917, O-phospho-L-serine at 1920, O-phospho-L-serine at 1924, O-phospho-L-serine at 1927, O-phospho-L-serine at 1931, O-phospho-L-serine at 1934
PMID: 16751180, 8876179, 11904382
Leads to: step 3

3. Assembly of the pre-incision complex in TC-NER
Equation: XPA + UVSSA:USP7 + TCEA1 + XAB2 complex + Ubiquitinated,hyperphosphorylated RNA Pol II:Damaged DNA template:nascent mRNA hybrid:TFIIH:Ub:ERCC6:ERCC8:DDB1:CUL4:RBX1 → Ubiquitinated,hyperphosphorylated RNA Pol II:Damaged DNA template:nascent mRNA hybrid:TFIIH:Ub:ERCC6:ERCC8:DDB1:CUL4:RBX1:UVSSA:USP7:XAB2 complex:XPA:TCEA1:HMGN1:EP300
Takes place in: nucleoplasm
Where:
  UVSSA:USP7 = complex of USP7, UVSSA
  XAB2 complex = complex of ZNF830, AQR, PPIE, ISY1, PRPF19, XAB2
  Ubiquitinated,hyperphosphorylated RNA Pol II:Damaged DNA template:nascent mRNA hybrid:TFIIH:Ub:ERCC6:ERCC8:DDB1:CUL4:RBX1:UVSSA:USP7:XAB2 complex:XPA:TCEA1:HMGN1:EP300 = complex of XPA, UVSSA:USP7, TCEA1, XAB2 complex, Ubiquitinated,hyperphosphorylated RNA Pol II:Damaged DNA template:nascent mRNA hybrid:TFIIH:Ub:ERCC6:ERCC8:DDB1:CUL4:RBX1
PMID: 24127601, 9326587, 17981804, 32152397, 22466610, 21070792, 22902626, 25154395, 22466611, 12660172, 10944529, 18614043, 8078911, 25435140, 12208738
Leads to: step 4

4. UVSSA:USP7 deubiquitinates ERCC6
Equation: H2O + Ubiquitinated,hyperphosphorylated RNA Pol II:Damaged DNA template:nascent mRNA hybrid:TFIIH:Ub:ERCC6:ERCC8:DDB1:CUL4:RBX1:UVSSA:USP7:XAB2 complex:XPA:TCEA1:HMGN1:EP300 → TC-NER pre-incision complex + Ubiquitin
Takes place in: nucleoplasm
Catalysed by: Ubiquitinated,hyperphosphorylated RNA Pol II:Damaged DNA template:nascent mRNA hybrid:TFIIH:Ub:ERCC6:ERCC8:DDB1:CUL4:RBX1:UVSSA:USP7:XAB2 complex:XPA:TCEA1:HMGN1:EP300, cysteine-type deubiquitinase activity (active unit: UVSSA:USP7) (EC 3.4.19.12)
Where:
  TC-NER pre-incision complex = complex of XPA, Ubiquitinated,hyperphosphorylated RNA Pol II:Damaged DNA template:nascent mRNA hybrid:TFIIH:ERCC6:ERCC8:DDB1:CUL4:RBX1, UVSSA:USP7, TCEA1, XAB2 complex
  Ubiquitinated,hyperphosphorylated RNA Pol II:Damaged DNA template:nascent mRNA hybrid:TFIIH:ERCC6:ERCC8:DDB1:CUL4:RBX1 = complex of Ubiquitinated,hyperphosphorylated RNA Pol II:Damaged DNA template:nascent mRNA hybrid:TFIIH:ERCC6, ERCC8:DDB1:CUL4:RBX1
  Ubiquitinated,hyperphosphorylated RNA Pol II:Damaged DNA template:nascent mRNA hybrid:TFIIH:ERCC6 = complex of Ghost homologue of ERCC6, Ubiquitinated,hyperphosphorylated RNA Pol II:Damaged DNA template:nascent mRNA hybrid:TFIIH
PMID: 22466612, 22466611, 22466610, 22902626
Leads on, in another pathway, to: ERCC2-facilitated RNA Pol II backtracking in TC-NER (in Dual incision in TC-NER)

5. RNA Pol II initiates transcription from damaged DNA template
Equation: Distorted dsDNA + RNA Polymerase II holoenzyme complex (unphosphorylated) + TFIIH → Damaged dsDNA with open transcription bubble:Hyperphosphorylated RNA Pol II:TFIIH
Takes place in: nucleoplasm
Where:
  RNA Polymerase II holoenzyme complex (unphosphorylated) = complex of POLR2J, POLR2D, POLR2C, POLR2K, POLR2A, POLR2E, POLR2F, POLR2H, POLR2L, POLR2B, POLR2G, POLR2I
  Damaged dsDNA with open transcription bubble:Hyperphosphorylated RNA Pol II:TFIIH = complex of RNA Polymerase II holoenzyme complex (hyperphosphorylated), TFIIH, Damaged dsDNA with open transcription bubble
PMID: 17290000
Leads to: step 6

6. Active RNA Pol II complex transcribes lesion-containing DNA template
Equation: ribonucleoside triphosphate + Damaged dsDNA with open transcription bubble:Hyperphosphorylated RNA Pol II:TFIIH → Hyperphosphorylated RNA Pol II:Damaged DNA template:nascent mRNA hybrid:TFIIH + PPi
Takes place in: nucleoplasm
Catalysed by: Damaged dsDNA with open transcription bubble:Hyperphosphorylated RNA Pol II:TFIIH, DNA-directed RNA polymerase activity (EC 2.7.7.6)
PMID: 17290000

Genes (48): AQR, CCNH, CDK7, COPS2, COPS3, COPS4, COPS5, COPS6, COPS7B, COPS8, CUL4A, CUL4B, DDB1, ERCC2, ERCC3, ERCC8, GPS1, GTF2H1, GTF2H2C, GTF2H3, GTF2H4, GTF2H5, ISY1, MNAT1, POLR2A, POLR2B, POLR2C, POLR2D, POLR2E, POLR2F, POLR2G, POLR2H, POLR2I, POLR2J, POLR2K, POLR2L, PPIE, PRPF19, RBX1, RPS27A, TCEA1, UBA52, UBC, USP7, UVSSA, XAB2, XPA, ZNF830